DTTP biosynthesis in Algoriphagus zhangzhouensis

Class: Pyrimidine metabolism. Proteins placed by automatic annotation (unreviewed entries).

Member: thymidylate synthase (EC 2.1.1.45). Genes: thyA (SAMN04488108_3440, A0A1M7ZHX0)
  dUMP + (6R)-5,10-methylene-5,6,7,8-tetrahydrofolate = 7,8-dihydrofolate + dTMP [RHEA:12104]
